DCAR_031543 targets
Daucus carota, PlantRegMap

Method: promoter scan with the factor's binding motif, no further support

Genes with the motif in their promoter (1823):
DCAR_000126, DCAR_000144, DCAR_000172, DCAR_000215, DCAR_000231, DCAR_000312, DCAR_000354, DCAR_000362, DCAR_000446, DCAR_000470, DCAR_000474, DCAR_000476, DCAR_000564, DCAR_000565, DCAR_000576, DCAR_000577, DCAR_000584, DCAR_000593, DCAR_000639, DCAR_000641, DCAR_000667, DCAR_000674, DCAR_000680, DCAR_000690, DCAR_000727,
DCAR_000765, DCAR_000791, DCAR_000803, DCAR_000815, DCAR_000836, DCAR_000859, DCAR_000877, DCAR_000879, DCAR_000882, DCAR_000893, DCAR_000919, DCAR_000927, DCAR_000950, DCAR_000975, DCAR_000981, DCAR_001021, DCAR_001042, DCAR_001043, DCAR_001078, DCAR_001128, DCAR_001143, DCAR_001154, DCAR_001158, DCAR_001193, DCAR_001231,
DCAR_001255, DCAR_001316, DCAR_001322, DCAR_001327, DCAR_001331, DCAR_001349, DCAR_001368, DCAR_001375, DCAR_001397, DCAR_001424, DCAR_001430, DCAR_001439, DCAR_001443, DCAR_001477, DCAR_001481, DCAR_001498, DCAR_001499, DCAR_001520, DCAR_001538, DCAR_001547, DCAR_001560, DCAR_001577, DCAR_001584, DCAR_001599, DCAR_001618,
DCAR_001630, DCAR_001652, DCAR_001656, DCAR_001668, DCAR_001682, DCAR_001684, DCAR_001685, DCAR_001775, DCAR_001787, DCAR_001793, DCAR_001795, DCAR_001814, DCAR_001822, DCAR_001824, DCAR_001898, DCAR_001916, DCAR_001920, DCAR_001933, DCAR_001957, DCAR_001986, DCAR_001999, DCAR_002006, DCAR_002029, DCAR_002101, DCAR_002108,
DCAR_002154, DCAR_002158, DCAR_002225, DCAR_002231, DCAR_002234, DCAR_002282, DCAR_002315, DCAR_002350, DCAR_002356, DCAR_002393, DCAR_002398, DCAR_002401, DCAR_002415, DCAR_002476, DCAR_002519, DCAR_002527, DCAR_002552, DCAR_002554, DCAR_002561, DCAR_002589, DCAR_002596, DCAR_002598, DCAR_002607, DCAR_002630, DCAR_002633,
DCAR_002692, DCAR_002728, DCAR_002766, DCAR_002783, DCAR_002791, DCAR_002800, DCAR_002812, DCAR_002817, DCAR_002819, DCAR_002837, DCAR_002839, DCAR_002871, DCAR_002875, DCAR_002885, DCAR_002902, DCAR_002917, DCAR_002924, DCAR_002945, DCAR_002965, DCAR_002974, DCAR_002982, DCAR_002983, DCAR_003004, DCAR_003040, DCAR_003041,
DCAR_003059, DCAR_003063, DCAR_003071, DCAR_003081, DCAR_003090, DCAR_003102, DCAR_003124, DCAR_003129, DCAR_003142, DCAR_003145, DCAR_003149, DCAR_003152, DCAR_003163, DCAR_003171, DCAR_003220, DCAR_003254, DCAR_003261, DCAR_003262, DCAR_003274, DCAR_003303, DCAR_003326, DCAR_003351, DCAR_003393, DCAR_003426, DCAR_003439,
DCAR_003499, DCAR_003544, DCAR_003587, DCAR_003593, DCAR_003608, DCAR_003623, DCAR_003707, DCAR_003712, DCAR_003725, DCAR_003753, DCAR_003759, DCAR_003790, DCAR_003791, DCAR_003797, DCAR_003833, DCAR_003841, DCAR_003842, DCAR_003861, DCAR_003862, DCAR_003869, DCAR_003884, DCAR_003917, DCAR_003943, DCAR_003962, DCAR_003964,
DCAR_003992, DCAR_004034, DCAR_004035, DCAR_004041, DCAR_004048, DCAR_004049, DCAR_004053, DCAR_004078, DCAR_004086, DCAR_004109, DCAR_004160, DCAR_004200, DCAR_004211, DCAR_004225, DCAR_004232, DCAR_004255, DCAR_004289, DCAR_004291, DCAR_004316, DCAR_004348, DCAR_004363, DCAR_004380, DCAR_004401, DCAR_004411, DCAR_004432,
DCAR_004445, DCAR_004468, DCAR_004582, DCAR_004597, DCAR_004603, DCAR_004618, DCAR_004634, DCAR_004647, DCAR_004667, DCAR_004718, DCAR_004719, DCAR_004722, DCAR_004723, DCAR_004737, DCAR_004759, DCAR_004773, DCAR_004774, DCAR_004791, DCAR_004798, DCAR_004800, DCAR_004825, DCAR_004864, DCAR_004889, DCAR_004899, DCAR_004911,
DCAR_004916, DCAR_004938, DCAR_004968, DCAR_004990, DCAR_005064, DCAR_005075, DCAR_005088, DCAR_005095, DCAR_005096, DCAR_005130, DCAR_005160, DCAR_005161, DCAR_005174, DCAR_005184, DCAR_005187, DCAR_005201, DCAR_005202, DCAR_005220, DCAR_005256, DCAR_005284, DCAR_005288, DCAR_005311, DCAR_005322, DCAR_005333, DCAR_005397,
DCAR_005406, DCAR_005415, DCAR_005447, DCAR_005455, DCAR_005457, DCAR_005464, DCAR_005484, DCAR_005490, DCAR_005522, DCAR_005523, DCAR_005547, DCAR_005557, DCAR_005579, DCAR_005587, DCAR_005602, DCAR_005623, DCAR_005631, DCAR_005660, DCAR_005664, DCAR_005673, DCAR_005693, DCAR_005698, DCAR_005709, DCAR_005716, DCAR_005761,
DCAR_005776, DCAR_005777, DCAR_005799, DCAR_005820, DCAR_005907, DCAR_005908, DCAR_005943, DCAR_005966, DCAR_005985, DCAR_005989, DCAR_006003, DCAR_006011, DCAR_006034, DCAR_006043, DCAR_006074, DCAR_006089, DCAR_006096, DCAR_006106, DCAR_006123, DCAR_006215, DCAR_006225, DCAR_006226, DCAR_006281, DCAR_006293, DCAR_006294,
DCAR_006300, DCAR_006308, DCAR_006316, DCAR_006328, DCAR_006353, DCAR_006373, DCAR_006423, DCAR_006424, DCAR_006479, DCAR_006525, DCAR_006536, DCAR_006541, DCAR_006576, DCAR_006583, DCAR_006586, DCAR_006626, DCAR_006630, DCAR_006642, DCAR_006650, DCAR_006695, DCAR_006727, DCAR_006744, DCAR_006771, DCAR_006781, DCAR_006794,
DCAR_006809, DCAR_006843, DCAR_006851, DCAR_006873, DCAR_006888, DCAR_006895, DCAR_006899, DCAR_006900, DCAR_006901, DCAR_006927, DCAR_006938, DCAR_006942, DCAR_006946, DCAR_006959, DCAR_006974, DCAR_006985, DCAR_007002, DCAR_007041, DCAR_007051, DCAR_007094, DCAR_007106, DCAR_007111, DCAR_007159, DCAR_007165, DCAR_007184,
DCAR_007213, DCAR_007219, DCAR_007220, DCAR_007255, DCAR_007261, DCAR_007269, DCAR_007310, DCAR_007319, DCAR_007352, DCAR_007362, DCAR_007382, DCAR_007416, DCAR_007482, DCAR_007507, DCAR_007526, DCAR_007532, DCAR_007570, DCAR_007578, DCAR_007593, DCAR_007624, DCAR_007662, DCAR_007664, DCAR_007727, DCAR_007746, DCAR_007760,
DCAR_007761, DCAR_007773, DCAR_007779, DCAR_007785, DCAR_007796, DCAR_007812, DCAR_007847, DCAR_007856, DCAR_007867, DCAR_007870, DCAR_007885, DCAR_007888, DCAR_007903, DCAR_007930, DCAR_007942, DCAR_007953, DCAR_007954, DCAR_008043, DCAR_008051, DCAR_008063, DCAR_008066, DCAR_008076, DCAR_008078, DCAR_008095, DCAR_008106,
DCAR_008129, DCAR_008140, DCAR_008160, DCAR_008189, DCAR_008190, DCAR_008193, DCAR_008206, DCAR_008223, DCAR_008230, DCAR_008234, DCAR_008298, DCAR_008310, DCAR_008318, DCAR_008319, DCAR_008327, DCAR_008328, DCAR_008348, DCAR_008352, DCAR_008430, DCAR_008444, DCAR_008452, DCAR_008464, DCAR_008481, DCAR_008493, DCAR_008519,
DCAR_008552, DCAR_008562, DCAR_008563, DCAR_008566, DCAR_008569, DCAR_008580, DCAR_008590, DCAR_008596, DCAR_008626, DCAR_008629, DCAR_008633, DCAR_008635, DCAR_008644, DCAR_008650, DCAR_008670, DCAR_008683, DCAR_008688, DCAR_008726, DCAR_008737, DCAR_008758, DCAR_008785, DCAR_008813, DCAR_008833, DCAR_008866, DCAR_008871,
DCAR_008874, DCAR_008896, DCAR_008898, DCAR_008902, DCAR_008903, DCAR_008904, DCAR_008909, DCAR_008917, DCAR_008951, DCAR_008966, DCAR_008968, DCAR_008987, DCAR_008991, DCAR_009006, DCAR_009031, DCAR_009033, DCAR_009083, DCAR_009131, DCAR_009132, DCAR_009135, DCAR_009143, DCAR_009170, DCAR_009185, DCAR_009196, DCAR_009243,
DCAR_009261, DCAR_009262, DCAR_009287, DCAR_009301, DCAR_009315, DCAR_009328, DCAR_009347, DCAR_009352, DCAR_009356, DCAR_009384, DCAR_009456, DCAR_009460, DCAR_009479, DCAR_009481, DCAR_009507, DCAR_009514, DCAR_009526, DCAR_009529, DCAR_009542, DCAR_009567, DCAR_009569, DCAR_009570, DCAR_009582, DCAR_009584, DCAR_009594,
DCAR_009610, DCAR_009613, DCAR_009630, DCAR_009658, DCAR_009672, DCAR_009677, DCAR_009678, DCAR_009716, DCAR_009728, DCAR_009737, DCAR_009744, DCAR_009760, DCAR_009785, DCAR_009803, DCAR_009806, DCAR_009832, DCAR_009840, DCAR_009860, DCAR_009876, DCAR_009892, DCAR_009955, DCAR_009989, DCAR_010027, DCAR_010044, DCAR_010074,
DCAR_010082, DCAR_010093, DCAR_010104, DCAR_010110, DCAR_010115, DCAR_010117, DCAR_010119, DCAR_010153, DCAR_010206, DCAR_010208, DCAR_010278, DCAR_010283, DCAR_010304, DCAR_010317, DCAR_010325, DCAR_010341, DCAR_010354, DCAR_010362, DCAR_010366, DCAR_010395, DCAR_010398, DCAR_010402, DCAR_010427, DCAR_010439, DCAR_010454,
DCAR_010486, DCAR_010487, DCAR_010547, DCAR_010553, DCAR_010571, DCAR_010575, DCAR_010589, DCAR_010616, DCAR_010626, DCAR_010628, DCAR_010646, DCAR_010663, DCAR_010682, DCAR_010752, DCAR_010817, DCAR_010825, DCAR_010861, DCAR_010871, DCAR_010872, DCAR_010886, DCAR_010898, DCAR_010902, DCAR_010916, DCAR_010917, DCAR_010988,
DCAR_011031, DCAR_011050, DCAR_011051, DCAR_011069, DCAR_011079, DCAR_011116, DCAR_011156, DCAR_011165, DCAR_011170, DCAR_011186, DCAR_011201, DCAR_011226, DCAR_011230, DCAR_011231, DCAR_011274, DCAR_011307, DCAR_011311, DCAR_011323, DCAR_011340, DCAR_011374, DCAR_011390, DCAR_011397, DCAR_011405, DCAR_011414, DCAR_011435,
DCAR_011444, DCAR_011448, DCAR_011450, DCAR_011452, DCAR_011500, DCAR_011528, DCAR_011542, DCAR_011561, DCAR_011563, DCAR_011584, DCAR_011613, DCAR_011627, DCAR_011673, DCAR_011686, DCAR_011695, DCAR_011756, DCAR_011789, DCAR_011794, DCAR_011800, DCAR_011821, DCAR_011837, DCAR_011854, DCAR_011860, DCAR_011861, DCAR_011879,
DCAR_011918, DCAR_011926, DCAR_011968, DCAR_011988, DCAR_012011, DCAR_012050, DCAR_012053, DCAR_012064, DCAR_012089, DCAR_012090, DCAR_012095, DCAR_012160, DCAR_012168, DCAR_012192, DCAR_012218, DCAR_012219, DCAR_012233, DCAR_012235, DCAR_012239, DCAR_012253, DCAR_012269, DCAR_012296, DCAR_012314, DCAR_012315, DCAR_012332,
DCAR_012337, DCAR_012354, DCAR_012396, DCAR_012427, DCAR_012464, DCAR_012488, DCAR_012521, DCAR_012524, DCAR_012554, DCAR_012563, DCAR_012566, DCAR_012578, DCAR_012586, DCAR_012591, DCAR_012599, DCAR_012626, DCAR_012638, DCAR_012661, DCAR_012673, DCAR_012694, DCAR_012708, DCAR_012711, DCAR_012712, DCAR_012713, DCAR_012747,
DCAR_012781, DCAR_012785, DCAR_012833, DCAR_012834, DCAR_012841, DCAR_012877, DCAR_012882, DCAR_012903, DCAR_012909, DCAR_012930, DCAR_012948, DCAR_012960, DCAR_012985, DCAR_012991, DCAR_013011, DCAR_013038, DCAR_013047, DCAR_013048, DCAR_013114, DCAR_013118, DCAR_013131, DCAR_013171, DCAR_013178, DCAR_013179, DCAR_013194,
DCAR_013226, DCAR_013280, DCAR_013288, DCAR_013304, DCAR_013310, DCAR_013316, DCAR_013326, DCAR_013344, DCAR_013379, DCAR_013381, DCAR_013383, DCAR_013416, DCAR_013418, DCAR_013476, DCAR_013494, DCAR_013501, DCAR_013521, DCAR_013532, DCAR_013536, DCAR_013542, DCAR_013543, DCAR_013546, DCAR_013548, DCAR_013552, DCAR_013576,
DCAR_013580, DCAR_013602, DCAR_013622, DCAR_013685, DCAR_013687, DCAR_013722, DCAR_013738, DCAR_013742, DCAR_013751, DCAR_013761, DCAR_013787, DCAR_013798, DCAR_013831, DCAR_013841, DCAR_013850, DCAR_013860, DCAR_013907, DCAR_013923, DCAR_013955, DCAR_013981, DCAR_014013, DCAR_014015, DCAR_014070, DCAR_014077, DCAR_014115,
DCAR_014123, DCAR_014129, DCAR_014130, DCAR_014146, DCAR_014154, DCAR_014174, DCAR_014177, DCAR_014203, DCAR_014237, DCAR_014242, DCAR_014273, DCAR_014286, DCAR_014299, DCAR_014314, DCAR_014329, DCAR_014359, DCAR_014379, DCAR_014442, DCAR_014458, DCAR_014462, DCAR_014487, DCAR_014488, DCAR_014493, DCAR_014517, DCAR_014518,
DCAR_014529, DCAR_014545, DCAR_014558, DCAR_014596, DCAR_014622, DCAR_014626, DCAR_014685, DCAR_014686, DCAR_014717, DCAR_014727, DCAR_014742, DCAR_014798, DCAR_014820, DCAR_014822, DCAR_014857, DCAR_014885, DCAR_014906, DCAR_014931, DCAR_014932, DCAR_014938, DCAR_014939, DCAR_014948, DCAR_014949, DCAR_014960, DCAR_015045,
DCAR_015091, DCAR_015125, DCAR_015139, DCAR_015171, DCAR_015174, DCAR_015181, DCAR_015197, DCAR_015225, DCAR_015236, DCAR_015253, DCAR_015269, DCAR_015296, DCAR_015299, DCAR_015312, DCAR_015314, DCAR_015315, DCAR_015323, DCAR_015328, DCAR_015330, DCAR_015345, DCAR_015407, DCAR_015420, DCAR_015471, DCAR_015473, DCAR_015488,
DCAR_015495, DCAR_015500, DCAR_015540, DCAR_015546, DCAR_015565, DCAR_015569, DCAR_015579, DCAR_015580, DCAR_015616, DCAR_015650, DCAR_015668, DCAR_015675, DCAR_015706, DCAR_015710, DCAR_015727, DCAR_015734, DCAR_015752, DCAR_015762, DCAR_015799, DCAR_015841, DCAR_015852, DCAR_015853, DCAR_015862, DCAR_015877, DCAR_015909,
DCAR_015917, DCAR_015969, DCAR_016032, DCAR_016034, DCAR_016036, DCAR_016070, DCAR_016077, DCAR_016084, DCAR_016090, DCAR_016094, DCAR_016151, DCAR_016157, DCAR_016187, DCAR_016188, DCAR_016190, DCAR_016233, DCAR_016250, DCAR_016257, DCAR_016273, DCAR_016284, DCAR_016310, DCAR_016325, DCAR_016332, DCAR_016333, DCAR_016403,
DCAR_016404, DCAR_016416, DCAR_016458, DCAR_016472, DCAR_016480, DCAR_016500, DCAR_016503, DCAR_016516, DCAR_016523, DCAR_016530, DCAR_016576, DCAR_016612, DCAR_016634, DCAR_016646, DCAR_016652, DCAR_016665, DCAR_016669, DCAR_016671, DCAR_016738, DCAR_016750, DCAR_016774, DCAR_016781, DCAR_016791, DCAR_016800, DCAR_016806,
DCAR_016825, DCAR_016839, DCAR_016864, DCAR_016879, DCAR_016881, DCAR_016884, DCAR_016885, DCAR_016902, DCAR_016922, DCAR_016960, DCAR_016987, DCAR_016993, DCAR_017026, DCAR_017052, DCAR_017068, DCAR_017078, DCAR_017080, DCAR_017095, DCAR_017096, DCAR_017115, DCAR_017141, DCAR_017162, DCAR_017166, DCAR_017169, DCAR_017172,
DCAR_017192, DCAR_017204, DCAR_017211, DCAR_017215, DCAR_017236, DCAR_017246, DCAR_017259, DCAR_017271, DCAR_017273, DCAR_017306, DCAR_017308, DCAR_017325, DCAR_017367, DCAR_017382, DCAR_017392, DCAR_017394, DCAR_017442, DCAR_017452, DCAR_017473, DCAR_017496, DCAR_017503, DCAR_017553, DCAR_017580, DCAR_017582, DCAR_017598,
DCAR_017629, DCAR_017637, DCAR_017648, DCAR_017672, DCAR_017694, DCAR_017697, DCAR_017702, DCAR_017709, DCAR_017726, DCAR_017768, DCAR_017783, DCAR_017810, DCAR_017818, DCAR_017844, DCAR_017856, DCAR_017872, DCAR_017903, DCAR_017941, DCAR_017966, DCAR_017973, DCAR_018013, DCAR_018037, DCAR_018042, DCAR_018045, DCAR_018068,
DCAR_018071, DCAR_018073, DCAR_018136, DCAR_018176, DCAR_018183, DCAR_018203, DCAR_018235, DCAR_018242, DCAR_018299, DCAR_018303, DCAR_018369, DCAR_018370, DCAR_018371, DCAR_018380, DCAR_018388, DCAR_018426, DCAR_018435, DCAR_018462, DCAR_018465, DCAR_018474, DCAR_018478, DCAR_018545, DCAR_018603, DCAR_018616, DCAR_018624,
DCAR_018625, DCAR_018632, DCAR_018641, DCAR_018645, DCAR_018651, DCAR_018698, DCAR_018723, DCAR_018730, DCAR_018736, DCAR_018746, DCAR_018753, DCAR_018763, DCAR_018781, DCAR_018789, DCAR_018808, DCAR_018815, DCAR_018823, DCAR_018883, DCAR_018915, DCAR_018922, DCAR_018950, DCAR_019000, DCAR_019012, DCAR_019047, DCAR_019070,
DCAR_019078, DCAR_019080, DCAR_019097, DCAR_019124, DCAR_019137, DCAR_019147, DCAR_019163, DCAR_019166, DCAR_019204, DCAR_019217, DCAR_019235, DCAR_019275, DCAR_019334, DCAR_019335, DCAR_019345, DCAR_019372, DCAR_019419, DCAR_019439, DCAR_019442, DCAR_019449, DCAR_019459, DCAR_019468, DCAR_019473, DCAR_019478, DCAR_019486,
DCAR_019528, DCAR_019536, DCAR_019558, DCAR_019588, DCAR_019609, DCAR_019611, DCAR_019613, DCAR_019620, DCAR_019628, DCAR_019631, DCAR_019636, DCAR_019637, DCAR_019660, DCAR_019677, DCAR_019685, DCAR_019707, DCAR_019718, DCAR_019720, DCAR_019735, DCAR_019736, DCAR_019737, DCAR_019763, DCAR_019775, DCAR_019778, DCAR_019793,
DCAR_019797, DCAR_019830, DCAR_019837, DCAR_019864, DCAR_019865, DCAR_019866, DCAR_019878, DCAR_019918, DCAR_019923, DCAR_019935, DCAR_019956, DCAR_019975, DCAR_019992, DCAR_020018, DCAR_020031, DCAR_020083, DCAR_020098, DCAR_020124, DCAR_020167, DCAR_020170, DCAR_020171, DCAR_020192, DCAR_020193, DCAR_020285, DCAR_020307,
DCAR_020338, DCAR_020343, DCAR_020348, DCAR_020364, DCAR_020451, DCAR_020473, DCAR_020485, DCAR_020516, DCAR_020549, DCAR_020573, DCAR_020600, DCAR_020601, DCAR_020614, DCAR_020625, DCAR_020687, DCAR_020693, DCAR_020697, DCAR_020714, DCAR_020754, DCAR_020784, DCAR_020800, DCAR_020832, DCAR_020833, DCAR_020837, DCAR_020850,
DCAR_020881, DCAR_020885, DCAR_020940, DCAR_020941, DCAR_020949, DCAR_020981, DCAR_021011, DCAR_021028, DCAR_021037, DCAR_021051, DCAR_021061, DCAR_021063, DCAR_021065, DCAR_021081, DCAR_021111, DCAR_021136, DCAR_021138, DCAR_021197, DCAR_021220, DCAR_021258, DCAR_021267, DCAR_021275, DCAR_021286, DCAR_021309, DCAR_021325,
DCAR_021354, DCAR_021355, DCAR_021376, DCAR_021422, DCAR_021448, DCAR_021455, DCAR_021478, DCAR_021494, DCAR_021539, DCAR_021540, DCAR_021568, DCAR_021571, DCAR_021612, DCAR_021664, DCAR_021705, DCAR_021734, DCAR_021751, DCAR_021768, DCAR_021770, DCAR_021773, DCAR_021779, DCAR_021785, DCAR_021806, DCAR_021810, DCAR_021814,
DCAR_021819, DCAR_021821, DCAR_021862, DCAR_021887, DCAR_021911, DCAR_021918, DCAR_021949, DCAR_021959, DCAR_021967, DCAR_021977, DCAR_021986, DCAR_021994, DCAR_022019, DCAR_022022, DCAR_022036, DCAR_022059, DCAR_022072, DCAR_022074, DCAR_022095, DCAR_022115, DCAR_022118, DCAR_022137, DCAR_022141, DCAR_022143, DCAR_022229,
DCAR_022232, DCAR_022255, DCAR_022307, DCAR_022341, DCAR_022400, DCAR_022404, DCAR_022418, DCAR_022455, DCAR_022468, DCAR_022499, DCAR_022516, DCAR_022563, DCAR_022568, DCAR_022588, DCAR_022597, DCAR_022606, DCAR_022616, DCAR_022625, DCAR_022665, DCAR_022679, DCAR_022681, DCAR_022682, DCAR_022695, DCAR_022697, DCAR_022763,
DCAR_022772, DCAR_022773, DCAR_022797, DCAR_022864, DCAR_022871, DCAR_022883, DCAR_022887, DCAR_022891, DCAR_022892, DCAR_022895, DCAR_022909, DCAR_022911, DCAR_022921, DCAR_022950, DCAR_022983, DCAR_023007, DCAR_023008, DCAR_023010, DCAR_023020, DCAR_023023, DCAR_023027, DCAR_023039, DCAR_023062, DCAR_023096, DCAR_023110,
DCAR_023120, DCAR_023122, DCAR_023125, DCAR_023126, DCAR_023139, DCAR_023182, DCAR_023183, DCAR_023223, DCAR_023225, DCAR_023241, DCAR_023320, DCAR_023383, DCAR_023395, DCAR_023400, DCAR_023456, DCAR_023484, DCAR_023492, DCAR_023503, DCAR_023507, DCAR_023537, DCAR_023595, DCAR_023602, DCAR_023604, DCAR_023610, DCAR_023628,
DCAR_023640, DCAR_023641, DCAR_023648, DCAR_023659, DCAR_023676, DCAR_023683, DCAR_023706, DCAR_023724, DCAR_023738, DCAR_023761, DCAR_023780, DCAR_023795, DCAR_023806, DCAR_023881, DCAR_023882, DCAR_023908, DCAR_023926, DCAR_023934, DCAR_023962, DCAR_023965, DCAR_023976, DCAR_023999, DCAR_024000, DCAR_024007, DCAR_024062,
DCAR_024080, DCAR_024085, DCAR_024118, DCAR_024125, DCAR_024129, DCAR_024176, DCAR_024210, DCAR_024215, DCAR_024216, DCAR_024222, DCAR_024246, DCAR_024286, DCAR_024289, DCAR_024306, DCAR_024312, DCAR_024315, DCAR_024316, DCAR_024361, DCAR_024377, DCAR_024408, DCAR_024413, DCAR_024418, DCAR_024471, DCAR_024474, DCAR_024482,
DCAR_024522, DCAR_024528, DCAR_024529, DCAR_024559, DCAR_024574, DCAR_024577, DCAR_024583, DCAR_024588, DCAR_024605, DCAR_024636, DCAR_024637, DCAR_024640, DCAR_024659, DCAR_024681, DCAR_024730, DCAR_024749, DCAR_024767, DCAR_024774, DCAR_024777, DCAR_024788, DCAR_024792, DCAR_024830, DCAR_024880, DCAR_024906, DCAR_024908,
DCAR_024911, DCAR_024912, DCAR_024931, DCAR_024933, DCAR_024968, DCAR_025029, DCAR_025030, DCAR_025037, DCAR_025046, DCAR_025072, DCAR_025073, DCAR_025088, DCAR_025120, DCAR_025121, DCAR_025140, DCAR_025165, DCAR_025211, DCAR_025255, DCAR_025282, DCAR_025287, DCAR_025297, DCAR_025319, DCAR_025339, DCAR_025370, DCAR_025389,
DCAR_025441, DCAR_025450, DCAR_025462, DCAR_025465, DCAR_025466, DCAR_025485, DCAR_025509, DCAR_025535, DCAR_025537, DCAR_025567, DCAR_025568, DCAR_025571, DCAR_025617, DCAR_025652, DCAR_025734, DCAR_025744, DCAR_025759, DCAR_025818, DCAR_025820, DCAR_025836, DCAR_025839, DCAR_025904, DCAR_025947, DCAR_025957, DCAR_025978,
DCAR_025997, DCAR_026001, DCAR_026049, DCAR_026063, DCAR_026082, DCAR_026092, DCAR_026096, DCAR_026163, DCAR_026166, DCAR_026167, DCAR_026209, DCAR_026231, DCAR_026268, DCAR_026284, DCAR_026298, DCAR_026300, DCAR_026314, DCAR_026319, DCAR_026353, DCAR_026354, DCAR_026358, DCAR_026362, DCAR_026395, DCAR_026404, DCAR_026424,
DCAR_026428, DCAR_026439, DCAR_026447, DCAR_026456, DCAR_026467, DCAR_026486, DCAR_026505, DCAR_026506, DCAR_026547, DCAR_026560, DCAR_026562, DCAR_026590, DCAR_026592, DCAR_026627, DCAR_026636, DCAR_026668, DCAR_026678, DCAR_026698, DCAR_026725, DCAR_026736, DCAR_026755, DCAR_026826, DCAR_026828, DCAR_026831, DCAR_026834,
DCAR_026922, DCAR_026990, DCAR_026993, DCAR_027058, DCAR_027076, DCAR_027098, DCAR_027114, DCAR_027133, DCAR_027137, DCAR_027202, DCAR_027214, DCAR_027241, DCAR_027252, DCAR_027254, DCAR_027255, DCAR_027294, DCAR_027310, DCAR_027319, DCAR_027321, DCAR_027349, DCAR_027354, DCAR_027357, DCAR_027366, DCAR_027372, DCAR_027373,
DCAR_027412, DCAR_027430, DCAR_027459, DCAR_027464, DCAR_027496, DCAR_027517, DCAR_027576, DCAR_027601, DCAR_027629, DCAR_027657, DCAR_027662, DCAR_027680, DCAR_027682, DCAR_027724, DCAR_027763, DCAR_027773, DCAR_027774, DCAR_027779, DCAR_027797, DCAR_027806, DCAR_027824, DCAR_027827, DCAR_027834, DCAR_027868, DCAR_027872,
DCAR_027890, DCAR_027896, DCAR_027901, DCAR_027956, DCAR_027970, DCAR_027974, DCAR_027975, DCAR_027976, DCAR_027986, DCAR_027987, DCAR_028025, DCAR_028055, DCAR_028075, DCAR_028097, DCAR_028155, DCAR_028162, DCAR_028170, DCAR_028172, DCAR_028178, DCAR_028210, DCAR_028264, DCAR_028283, DCAR_028323, DCAR_028357, DCAR_028364,
DCAR_028385, DCAR_028391, DCAR_028393, DCAR_028401, DCAR_028414, DCAR_028441, DCAR_028448, DCAR_028472, DCAR_028509, DCAR_028527, DCAR_028536, DCAR_028538, DCAR_028582, DCAR_028589, DCAR_028600, DCAR_028602, DCAR_028621, DCAR_028635, DCAR_028652, DCAR_028657, DCAR_028658, DCAR_028673, DCAR_028710, DCAR_028771, DCAR_028780,
DCAR_028782, DCAR_028788, DCAR_028790, DCAR_028799, DCAR_028803, DCAR_028814, DCAR_028847, DCAR_028855, DCAR_028882, DCAR_028883, DCAR_028884, DCAR_028890, DCAR_028892, DCAR_028896, DCAR_028898, DCAR_028899, DCAR_028900, DCAR_028902, DCAR_028907, DCAR_028916, DCAR_028927, DCAR_028928, DCAR_028942, DCAR_028948, DCAR_028952,
DCAR_028970, DCAR_028993, DCAR_029007, DCAR_029021, DCAR_029043, DCAR_029052, DCAR_029066, DCAR_029068, DCAR_029073, DCAR_029110, DCAR_029121, DCAR_029124, DCAR_029170, DCAR_029171, DCAR_029172, DCAR_029205, DCAR_029221, DCAR_029243, DCAR_029257, DCAR_029266, DCAR_029272, DCAR_029339, DCAR_029350, DCAR_029352, DCAR_029357,
DCAR_029376, DCAR_029393, DCAR_029416, DCAR_029467, DCAR_029469, DCAR_029485, DCAR_029489, DCAR_029507, DCAR_029515, DCAR_029518, DCAR_029537, DCAR_029571, DCAR_029572, DCAR_029573, DCAR_029590, DCAR_029592, DCAR_029599, DCAR_029648, DCAR_029660, DCAR_029663, DCAR_029672, DCAR_029677, DCAR_029705, DCAR_029718, DCAR_029720,
DCAR_029743, DCAR_029753, DCAR_029766, DCAR_029799, DCAR_029803, DCAR_029807, DCAR_029881, DCAR_029894, DCAR_029901, DCAR_029920, DCAR_029926, DCAR_029928, DCAR_029932, DCAR_029936, DCAR_029941, DCAR_029953, DCAR_029964, DCAR_029983, DCAR_030018, DCAR_030026, DCAR_030036, DCAR_030040, DCAR_030047, DCAR_030057, DCAR_030063,
DCAR_030065, DCAR_030086, DCAR_030103, DCAR_030107, DCAR_030111, DCAR_030121, DCAR_030124, DCAR_030128, DCAR_030156, DCAR_030162, DCAR_030169, DCAR_030185, DCAR_030196, DCAR_030209, DCAR_030210, DCAR_030219, DCAR_030235, DCAR_030284, DCAR_030314, DCAR_030331, DCAR_030392, DCAR_030415, DCAR_030418, DCAR_030450, DCAR_030461,
DCAR_030481, DCAR_030485, DCAR_030502, DCAR_030503, DCAR_030504, DCAR_030531, DCAR_030537, DCAR_030539, DCAR_030542, DCAR_030543, DCAR_030548, DCAR_030555, DCAR_030564, DCAR_030570, DCAR_030574, DCAR_030579, DCAR_030589, DCAR_030608, DCAR_030627, DCAR_030679, DCAR_030717, DCAR_030734, DCAR_030758, DCAR_030765, DCAR_030766,
DCAR_030772, DCAR_030793, DCAR_030797, DCAR_030822, DCAR_030824, DCAR_030825, DCAR_030849, DCAR_030851, DCAR_030903, DCAR_030904, DCAR_030909, DCAR_030946, DCAR_030962, DCAR_030966, DCAR_030973, DCAR_030997, DCAR_031005, DCAR_031018, DCAR_031050, DCAR_031051, DCAR_031059, DCAR_031105, DCAR_031134, DCAR_031156, DCAR_031157,
DCAR_031175, DCAR_031182, DCAR_031190, DCAR_031202, DCAR_031230, DCAR_031264, DCAR_031266, DCAR_031328, DCAR_031377, DCAR_031380, DCAR_031387, DCAR_031392, DCAR_031407, DCAR_031478, DCAR_031482, DCAR_031509, DCAR_031519, DCAR_031578, DCAR_031583, DCAR_031610, DCAR_031618, DCAR_031654, DCAR_031663, DCAR_031679, DCAR_031714,
DCAR_031716, DCAR_031721, DCAR_031778, DCAR_031783, DCAR_031818, DCAR_031847, DCAR_031875, DCAR_031943, DCAR_032041, DCAR_032044, DCAR_032055, DCAR_032060, DCAR_032062, DCAR_032069, DCAR_032073, DCAR_032091, DCAR_032101, DCAR_032111, DCAR_032136, DCAR_032138, DCAR_032161, DCAR_032178, DCAR_032187, DCAR_032191, DCAR_032208,
DCAR_032211, DCAR_032231, DCAR_032239, DCAR_032252, DCAR_032268, DCAR_032275, DCAR_032278, DCAR_032285, DCAR_032305, DCAR_032312, DCAR_032320, DCAR_032322, DCAR_032340, DCAR_032354, DCAR_032369, DCAR_032372, DCAR_032426, DCAR_032437, DCAR_032445, DCAR_032451, DCAR_032487, DCAR_032526, DCAR_032551
